Organism: Micromonas commoda
Source: MapMan bin assignment (PLAZA 5.0)

A1-class protease (2):
MCO16G419, MCO02G459

MapMan bin: Protein homeostasis > proteolysis > aspartic-type peptidase activities
Identifier: 19.4.3
Parent bin: Protein homeostasis > proteolysis
Child terms with annotated genes: Protein homeostasis > proteolysis > aspartic-type peptidase activities > A1-class protease (Pepsin) (2)
